EMBL GEMs Geobacillus icigianus G1w1: Glutamate metabolism
Organism: Geobacillus icigianus G1w1
5 reactions and 7 genes.
The model file names no subsystems; reactions are grouped by the subsystem or pathway that their identifiers have in BiGG, VMH, KEGG or MetaCyc, so a group may be only a fragment of its pathway.

- ATP + L-Glutamate + Ammonium => ADP + L-Glutamine + H+ + Phosphate in the cytosol. Glutamine synthetase (EC 6.3.1.2), encoded by WP_033022630.1 or WP_033023213.1.
- L-Glutamine + H2O => L-Glutamate + Ammonium in the cytosol. Glutaminase (EC 6.3.5.5), encoded by WP_051985055.1.
- L-Glutamate + H2O + NAD+ => 2-Oxoglutarate + H+ + NADH + Ammonium in the cytosol. Glutamate dehydrogenase  NAD (EC 1.4.1.4), encoded by WP_033021167.1 or WP_081916991.1.
- L-Glutamate + H2O + NADP+ <=> 2-Oxoglutarate + H+ + NADPH + Ammonium in the cytosol. Glutamate dehydrogenase (NADP) (EC 1.4.1.4), encoded by WP_081916991.1.
- 2-Oxoglutarate + L-Glutamine + H+ + NADPH => 2 L-Glutamate + NADP+ in the cytosol. Glutamate synthase (NADPH) (EC 1.4.1.13), encoded by WP_033022654.1 and WP_033022661.1.

Genes: WP_033022630.1, WP_033023213.1, WP_033021167.1, WP_081916991.1, WP_051985055.1, WP_033022654.1, WP_033022661.1